Pathway: Phenylalanine, tyrosine and tryptophan biosynthesis - Ctenocephalides felis (cat flea)
KEGG pathway cfel00400
Organism: Ctenocephalides felis (cat flea) (Eukaryotes > Animals > Insects > other Insecta)
Projected from a reference pathway through KEGG orthologs, so not all of it need apply to this organism.
Class: Metabolism > Amino acid metabolism

Reactions
* Phenylpyruvate <=> L-Phenylalanine. L-Phenylalanine + 2-Oxoglutarate <=> Phenylpyruvate + L-Glutamate (R00694, EC 2.6.1.1, 2.6.1.5). Catalysed by tyrosine aminotransferase: 113372367, 113373478, 113373480; aspartate aminotransferase, cytoplasmic: 113363728, 113384722, 113384984; aspartate aminotransferase, mitochondrial: 113367349, Got2 (113371320), 113372736.
* 3-(4-Hydroxyphenyl)pyruvate <=> L-Tyrosine. L-Tyrosine + 2-Oxoglutarate <=> 3-(4-Hydroxyphenyl)pyruvate + L-Glutamate (R00734, EC 2.6.1.1, 2.6.1.5). Catalysed by tyrosine aminotransferase: 113372367, 113373478, 113373480; aspartate aminotransferase, cytoplasmic: 113363728, 113384722, 113384984; aspartate aminotransferase, mitochondrial: 113367349, Got2, 113372736.
* L-Phenylalanine => L-Tyrosine. Tetrahydrobiopterin + L-Phenylalanine + Oxygen <=> Dihydrobiopterin + L-Tyrosine + H2O (R01795, EC 1.14.16.1). Catalysed by phenylalanine-4-hydroxylase: 113368487, 113380850.
